Organism: Lotus japonicus
Source: MapMan bin assignment (MapMan store resource 543)

Genes assigned to this bin (6):
lotjagi2g1v0292600, lotjagi1g1v0292700, lotjagi1g1v0360400, lotjagi1g1v0795400, lotjagi3g1v0400000, lotjagi3g1v0081700

MapMan bin: Lipid metabolism > fatty acid metabolism > fatty acid desaturation > electron supply > cytochrome electron shuttle hemoprotein (Cyt-b5)
Identifier: 5.1.7.1.2
Parent bin: Lipid metabolism > fatty acid metabolism > fatty acid desaturation > electron supply
